Organism: Lonicera japonica
Source: MapMan bin assignment (PLAZA 5.0)

Genes assigned to this bin (1):
- Lj2A1006G35

MapMan bin: RNA processing > pre-mRNA splicing > spliceosome-associated non-snRNP MOS4-associated complex (MAC) > associated components > component MAC7
Identifier: 16.2.5.2.3
Parent bin: RNA processing > pre-mRNA splicing > spliceosome-associated non-snRNP MOS4-associated complex (MAC) > associated components
